# Xylene degradation - Streptomyces tsukubensis
KEGG pathway stsu00622
Organism: Streptomyces tsukubensis (Prokaryotes > Bacteria > Actinomycetota > Streptomyces)
Projected from a reference pathway through KEGG orthologs, so not all of it need apply to this organism.
Only part of this genome's gene assignments is listed here.
Class: Metabolism > Xenobiotics biodegradation and metabolism

Benzoate degradation, benzoate => catechol / methylbenzoate => methylcatechol (module M00551, complete in this genome)
1) Benzoate => (1R,6S)-1,6-Dihydroxycyclohexa-2,4-diene-1-carboxylate. Benzoate + NADH + H+ + Oxygen <=> (1R,6S)-1,6-Dihydroxycyclohexa-2,4-diene-1-carboxylate + NAD+ (R05621, EC 1.14.12.10). Catalysed by benzoate/toluate 1,2-dioxygenase reductase component: B7R87_02850.
2) (1R,6S)-1,6-Dihydroxycyclohexa-2,4-diene-1-carboxylate => Catechol. (1R,6S)-1,6-Dihydroxycyclohexa-2,4-diene-1-carboxylate + NAD+ <=> Catechol + NADH + CO2 + H+ (R00813, EC 1.3.1.25). Catalysed by dihydroxycyclohexadiene carboxylate dehydrogenase: benD (B7R87_02845).
3) New starting compound: Toluate => cis-1,2-Dihydroxy-4-methylcyclohexa-3,5-diene-1-carboxylate. Toluate + Oxygen + NADH + H+ <=> cis-1,2-Dihydroxy-4-methylcyclohexa-3,5-diene-1-carboxylate + NAD+ (R05290, EC 1.14.12.-). Catalysed by benzoate/toluate 1,2-dioxygenase reductase component: B7R87_02850.
4) cis-1,2-Dihydroxy-4-methylcyclohexa-3,5-diene-1-carboxylate => 4-Methylcatechol. cis-1,2-Dihydroxy-4-methylcyclohexa-3,5-diene-1-carboxylate + NAD+ <=> 4-Methylcatechol + CO2 + NADH + H+ (R05292, EC 1.3.1.67). Catalysed by dihydroxycyclohexadiene carboxylate dehydrogenase: benD.
5) New starting compound: o-Toluate => 1,2-Dihydroxy-6-methylcyclohexa-3,5-dienecarboxylate. o-Toluate + Oxygen + NADH + H+ <=> 1,2-Dihydroxy-6-methylcyclohexa-3,5-dienecarboxylate + NAD+ (R05428, EC 1.14.12.-). Catalysed by benzoate/toluate 1,2-dioxygenase reductase component: B7R87_02850.
6) 1,2-Dihydroxy-6-methylcyclohexa-3,5-dienecarboxylate => 2,3-Dihydroxytoluene. 1,2-Dihydroxy-6-methylcyclohexa-3,5-dienecarboxylate + NAD+ <=> 2,3-Dihydroxytoluene + NADH + CO2 + H+ (R05314, EC 1.3.1.68). Catalysed by dihydroxycyclohexadiene carboxylate dehydrogenase: benD.
7) New starting compound: m-Methylbenzoate => 1,6-Dihydroxy-5-methylcyclohexa-2,4-dienecarboxylate. m-Methylbenzoate + NADH + Oxygen + H+ <=> 1,6-Dihydroxy-5-methylcyclohexa-2,4-dienecarboxylate + NAD+ (R05665, EC 1.14.12.-). Catalysed by benzoate/toluate 1,2-dioxygenase reductase component: B7R87_02850.
8) 1,6-Dihydroxy-5-methylcyclohexa-2,4-dienecarboxylate => 2,3-Dihydroxytoluene. 1,6-Dihydroxy-5-methylcyclohexa-2,4-dienecarboxylate + NAD+ <=> 2,3-Dihydroxytoluene + CO2 + NADH + H+ (R05309, EC 1.3.1.-). Catalysed by dihydroxycyclohexadiene carboxylate dehydrogenase: benD.

Further reactions
* Toluate => cis-1,2-Dihydroxy-4-methylcyclohexa-3,5-diene-1-carboxylate. Toluate + Oxygen + NADPH + H+ <=> cis-1,2-Dihydroxy-4-methylcyclohexa-3,5-diene-1-carboxylate + NADP+ (R05291, EC 1.14.12.-). Catalysed by benzoate/toluate 1,2-dioxygenase reductase component: B7R87_02850.
* cis-1,2-Dihydroxy-4-methylcyclohexa-3,5-diene-1-carboxylate => 4-Methylcatechol. cis-1,2-Dihydroxy-4-methylcyclohexa-3,5-diene-1-carboxylate + NADP+ <=> 4-Methylcatechol + CO2 + NADPH + H+ (R05293, EC 1.3.1.67). Catalysed by dihydroxycyclohexadiene carboxylate dehydrogenase: benD.

Modules complete in this genome
* Benzoate degradation, benzoate => catechol / methylbenzoate => methylcatechol (M00551)
